# Quorum sensing - Halococcus dombrowskii
KEGG pathway hdo02024
Organism: Halococcus dombrowskii (Prokaryotes > Archaea > Methanobacteriota > Halococcus)
Genes are placed on KEGG's reference pathway by orthology. The organism may not use every step.
Class: Cellular Processes > Cellular community - prokaryotes

## Genes
- trpE (MUK72_06095): anthranilate synthase component I [K01657; EC 4.1.3.27]
- pabB (MUK72_07060): aminodeoxychorismate synthase, component I [K01657; EC 4.1.3.27]
- MUK72_06100: aminodeoxychorismate/anthranilate synthase component II [K01658; EC 4.1.3.27]
- MUK72_07055: aminodeoxychorismate/anthranilate synthase component II [K01658; EC 4.1.3.27]
- MUK72_18535: PhzF family phenazine biosynthesis protein [K06998; EC 5.3.3.17]
- MUK72_09360: ABC transporter ATP-binding protein [K02052]
- MUK72_04350: ABC transporter substrate-binding protein [K01999]
- MUK72_10525: ABC transporter substrate-binding protein [K01999]
- MUK72_04370: branched-chain amino acid ABC transporter permease [K01997]
- MUK72_10520: branched-chain amino acid ABC transporter permease [K01997]
- MUK72_04365: branched-chain amino acid ABC transporter permease [K01998]
- MUK72_10515: branched-chain amino acid ABC transporter permease [K01998]
- MUK72_04360: ABC transporter ATP-binding protein [K01995]
- MUK72_10510: ABC transporter ATP-binding protein [K01995]
- MUK72_04355: ABC transporter ATP-binding protein [K01996]
- MUK72_10505: ABC transporter ATP-binding protein [K01996]
- MUK72_19835: N-acyl homoserine lactonase family protein [K13075; EC 3.1.1.81]
- MUK72_03370: long-chain fatty acid--CoA ligase [K01897; EC 6.2.1.3]
- MUK72_07150: AMP-binding protein [K01897; EC 6.2.1.3]
- MUK72_10030: AMP-binding protein [K01897; EC 6.2.1.3]
- MUK72_10045: acyl--CoA ligase [K01897; EC 6.2.1.3]
- MUK72_10395: long-chain fatty acid--CoA ligase [K01897; EC 6.2.1.3]
- MUK72_10500: long-chain fatty acid--CoA ligase [K01897; EC 6.2.1.3]
- MUK72_11825: acyl--CoA ligase [K01897; EC 6.2.1.3]
- MUK72_04535: ABC transporter ATP-binding protein [K15583]
- MUK72_00975: ABC transporter substrate-binding protein [K02035]
- MUK72_02400: ABC transporter substrate-binding protein [K02035]
- MUK72_00970: ABC transporter permease [K02033]
- MUK72_02405: ABC transporter permease [K02033]
- MUK72_04545: ABC transporter permease [K02033]
- MUK72_13780: ABC transporter permease [K02033]
- MUK72_00965: ABC transporter permease [K02034]
- MUK72_02410: ABC transporter permease [K02034]
- MUK72_04540: ABC transporter permease [K02034]
- MUK72_13775: ABC transporter permease [K02034]
- MUK72_00980: ABC transporter ATP-binding protein [K02031]
- MUK72_02415: ABC transporter ATP-binding protein [K02031]
- MUK72_13770: ABC transporter ATP-binding protein [K02031]
- MUK72_02420: ATP-binding cassette domain-containing protein [K02032]
- MUK72_04530: ABC transporter ATP-binding protein [K02032]
- MUK72_19615: S8 family serine peptidase [K14645; EC 3.4.21.-]
- secY (MUK72_02510): preprotein translocase subunit SecY [K03076]
- ftsY (MUK72_01680): signal recognition particle-docking protein FtsY [K03110]
- MUK72_01670: signal recognition particle protein Srp54 [K03106; EC 3.6.5.4]
